1,6-anhydro-N-acetylmuramate degradation in Legionella clemsonensis

Class: Amino-sugar metabolism. Proteins placed by automatic annotation (unreviewed entries).

Member: anhydro-N-acetylmuramic acid kinase (EC 2.7.1.170). Genes: anmK (clem_06355, A0A222P1W3)
  1,6-anhydro-N-acetyl-beta-muramate + ATP + H2O = N-acetyl-D-muramate 6-phosphate + ADP + H(+) [RHEA:24952]
